Sucrose biosynthesis in Helianthus annuus

Class: Glycan biosynthesis. Proteins placed by automatic annotation (unreviewed entries).

Sub-pathway: sucrose from D-fructose 6-phosphate and UDP-alpha-D-glucose
Step 1 of 2: sucrose-phosphate synthase (EC 2.4.1.14). Genes: SPSA2 (HannXRQ_Chr15g0488251, A0A251SCB4), SPSA (HannXRQ_Chr13g0403281, A0A251SSG3), SPSA1 (HannXRQ_Chr12g0356821, A0A251SYJ6), ATSPS4F (HannXRQ_Chr05g0150491, A0A251UQT5), HannXRQ_Chr03g0063181 (A0A251V6S3)
  beta-D-fructose 6-phosphate + UDP-alpha-D-glucose = sucrose 6(F)-phosphate + UDP + H(+) [RHEA:22172]
Step 2 of 2: sucrose-phosphate phosphatase (EC 3.1.3.24). Genes: SPP2 (HannXRQ_Chr14g0453231, A0A251SKT7), SPP1 (HannXRQ_Chr01g0026151, A0A251VSU1)
  sucrose 6(F)-phosphate + H2O = sucrose + phosphate [RHEA:19289]
